One subsystem of EMBL GEMs Tindallia californiensis APO, a genome-scale metabolic model of Tindallia californiensis APO: 4 reactions and 4 genes.
The model file names no subsystems; reactions are grouped by the subsystem or pathway that their identifiers have in BiGG, VMH, KEGG or MetaCyc, so a group may be only a fragment of its pathway.

reaction | equation | compartment | EC | gene rule | PMID
Malic enzyme (NAD) | L-Malate + Nicotinamide adenine dinucleotide => CO2 + Nicotinamide adenine dinucleotide - reduced + Pyruvate | cytosol | 1.1.1.39 | WP_093314693.1 | -
Malic enzyme (NADP) | L-Malate + Nicotinamide adenine dinucleotide phosphate => CO2 + Nicotinamide adenine dinucleotide phosphate - reduced + Pyruvate | cytosol | 1.1.1.40 | WP_093314693.1 | -
Inorganic diphosphatase | H2O + Diphosphate => H+ + 2 Phosphate | cytosol | 3.6.1.1 | WP_093311167.1 or WP_093313309.1 or WP_093314475.1 | -
Inorganic triphosphatase | H2O + Inorganic triphosphate => H+ + Phosphate + Diphosphate | cytosol | 3.6.1.25 | WP_093313309.1 or WP_093314475.1 | -

Genes: WP_093314693.1, WP_093311167.1, WP_093313309.1, WP_093314475.1

Subsystem: Anaplerotic Reactions